Pathway: Fructose and mannose metabolism - Acinetobacter lactucae
KEGG pathway alc00051
Organism: Acinetobacter lactucae (Prokaryotes > Bacteria > other Gammaproteobacteria > Acinetobacter)
Genes are placed on KEGG's reference pathway by orthology. The organism may not use every step.
Class: Metabolism > Carbohydrate metabolism

Reactions
  D-Mannose 6-phosphate <=> D-Mannose 1-phosphate (R01818, EC 5.4.2.8). Catalysed by phosphomannomutase: OTEC02_18430; phosphomannomutase / phosphoglucomutase: OTEC02_14515.
  D-Fructose 1,6-bisphosphate => D-Fructose 6-phosphate. D-Fructose 1,6-bisphosphate + H2O <=> D-Fructose 6-phosphate + Orthophosphate (R00762, EC 3.1.3.11). Catalysed by fructose-1,6-bisphosphatase I: OTEC02_04570.
  D-Fructose 1,6-bisphosphate <=> D-Glyceraldehyde 3-phosphate. D-Fructose 1,6-bisphosphate <=> Glycerone phosphate + D-Glyceraldehyde 3-phosphate (R01068, EC 4.1.2.13). Catalysed by fructose-bisphosphate aldolase, class II: OTEC02_10385.
  D-Glyceraldehyde 3-phosphate <=> Glycerone phosphate (R01015, EC 5.3.1.1). Catalysed by triosephosphate isomerase (TIM): OTEC02_17110.
  D-Fructose 1-phosphate <=> Glycerone phosphate + D-Glyceraldehyde (R02568, EC 4.1.2.13). Catalysed by fructose-bisphosphate aldolase, class II: OTEC02_10385.
  D-Fructose 1-phosphate => D-Fructose 1,6-bisphosphate. ATP + D-Fructose 1-phosphate <=> ADP + D-Fructose 1,6-bisphosphate (R13203, EC 2.7.1.56). Catalysed by 1-phosphofructokinase: OTEC02_07730.
  D-Fructose => D-Fructose 1-phosphate. Protein N(pi)-phospho-L-histidine + D-Fructose <=> Protein histidine + D-Fructose 1-phosphate (R03232, EC 2.7.1.202). Catalysed by fructose PTS system EIIBC or EIIC component: OTEC02_07725.
  L-Fuculose 1-phosphate => (S)-Lactaldehyde + Glycerone phosphate. L-Fuculose 1-phosphate <=> Glycerone phosphate + (S)-Lactaldehyde (R02262, EC 4.1.2.17). Catalysed by L-fuculose-phosphate aldolase: OTEC02_17685.
